A KEGG organism pathway
Organism: Polymorphum gilvum (Prokaryotes > Bacteria > Alphaproteobacteria > Polymorphum)
The steps and any description are KEGG's general ones. This genome's genes are matched to them by orthology.

## Reaction sequence 1
(1) Uroporphyrinogen III => Precorrin 2. 2 S-Adenosyl-L-methionine + Uroporphyrinogen III <=> 2 S-Adenosyl-L-homocysteine + Precorrin 2 (R03194, EC 2.1.1.107). Catalysed by uroporphyrin-III C-methyltransferase / precorrin-2 dehydrogenase / sirohydrochlorin ferrochelatase: cysG (SL003B_3534); uroporphyrin-III C-methyltransferase: SL003B_0575, cobA (SL003B_3906).
(2) Precorrin 2 => Sirohydrochlorin. Precorrin 2 + NAD+ <=> Sirohydrochlorin + NADH + H+ (R03947, EC 1.3.1.76). Catalysed by uroporphyrin-III C-methyltransferase / precorrin-2 dehydrogenase / sirohydrochlorin ferrochelatase: cysG.
(3) Sirohydrochlorin => Cobalt-sirohydrochlorin. Sirohydrochlorin + Cobalt ion <=> Cobalt-sirohydrochlorin + 2 H+ (R05807, EC 4.99.1.3). Catalysed by sirohydrochlorin cobaltochelatase: SL003B_3898.
(4) Cobalt-sirohydrochlorin => Cobalt-factor III. Cobalt-sirohydrochlorin + S-Adenosyl-L-methionine <=> Cobalt-factor III + S-Adenosyl-L-homocysteine (R05808, EC 2.1.1.151). Catalysed by precorrin-2/cobalt-factor-2 C20-methyltransferase: cobI (SL003B_3902).
(5) Cobalt-factor III => Cobalt-precorrin 4. S-Adenosyl-L-methionine + Cobalt-factor III + Reduced acceptor <=> S-Adenosyl-L-homocysteine + Cobalt-precorrin 4 + Acceptor (R11580, EC 2.1.1.272). Catalysed by cobalt-precorrin 5A hydrolase / cobalt-factor III methyltransferase / precorrin-3B C17-methyltransferase: cobJ (SL003B_3903).
(6) Cobalt-precorrin 4 => Cobalt-precorrin 5A. Cobalt-precorrin 4 + S-Adenosyl-L-methionine <=> Cobalt-precorrin 5A + S-Adenosyl-L-homocysteine (R05810, EC 2.1.1.271). Catalysed by precorrin-4/cobalt-precorrin-4 C11-methyltransferase: SL003B_3904.
(7) Cobalt-precorrin 5A => Cobalt-precorrin 5B. Cobalt-precorrin 5A + H2O <=> Cobalt-precorrin 5B + Acetaldehyde (R07772, EC 3.7.1.12). Catalysed by cobalt-precorrin 5A hydrolase / cobalt-factor III methyltransferase / precorrin-3B C17-methyltransferase: cobJ.
(8) Cobalt-precorrin 5B => Cobalt-precorrin 6. Cobalt-precorrin 5B + S-Adenosyl-L-methionine <=> Cobalt-precorrin 6 + S-Adenosyl-L-homocysteine (R07773, EC 2.1.1.195). Catalysed by cobalt-precorrin-5B (C1)-methyltransferase: cbiD (SL003B_3907).
(9) Cobalt-precorrin 6 => Cobalt-dihydro-precorrin 6. Cobalt-precorrin 6 + NADH + H+ <=> Cobalt-dihydro-precorrin 6 + NAD+ (R05812, EC 1.3.1.106). Catalysed by precorrin-6A/cobalt-precorrin-6A reductase: cobK (SL003B_3908).
(10) Cobalt-dihydro-precorrin 6 => Cobalt-precorrin 7. Cobalt-dihydro-precorrin 6 + S-Adenosyl-L-methionine <=> Cobalt-precorrin 7 + S-Adenosyl-L-homocysteine + CO2 (R07774, EC 2.1.1.196). Catalysed by precorrin-6B C5,15-methyltransferase / cobalt-precorrin-6B C5,C15-methyltransferase: SL003B_3901.
(11) Cobalt-precorrin 7 => Cobalt-precorrin 8. Cobalt-precorrin 7 + S-Adenosyl-L-methionine <=> Cobalt-precorrin 8 + S-Adenosyl-L-homocysteine (R07775, EC 2.1.1.289). Catalysed by precorrin-6B C5,15-methyltransferase / cobalt-precorrin-6B C5,C15-methyltransferase: SL003B_3901.
(12) Cobalt-precorrin 8 <=> Cobyrinate (R05814, EC 5.4.99.60). Catalysed by precorrin-8X/cobalt-precorrin-8 methylmutase: cobH (SL003B_3899).
(13) Cobyrinate => Cob(II)yrinate a,c diamide. Cobyrinate + 2 L-Glutamine + 2 ATP + 2 H2O <=> Cob(II)yrinate a,c diamide + 2 L-Glutamate + 2 ADP + 2 Orthophosphate (R05815, EC 6.3.5.11). Catalysed by cobyrinic acid a,c-diamide synthase: SL003B_3905.

## Reaction sequence 2 (genes listed for only part of it)
(1) L-Glutamate => L-Glutamyl-tRNA(Glu). tRNA(Glu) + L-Glutamate + ATP <=> L-Glutamyl-tRNA(Glu) + Diphosphate + AMP (R05578, EC 6.1.1.17). Catalysed by glutamyl-tRNA synthetase: gltX (SL003B_2108), SL003B_2747.
(2) L-Glutamyl-tRNA(Glu) => (S)-4-Amino-5-oxopentanoate. Reaction R04109. No gene is listed for this step.
(3) (S)-4-Amino-5-oxopentanoate => 5-Aminolevulinate. Reaction R02272. No gene is listed for this step.
(4) 5-Aminolevulinate => Porphobilinogen. 2 5-Aminolevulinate <=> Porphobilinogen + 2 H2O (R00036, EC 4.2.1.24). Catalysed by porphobilinogen synthase: hemB (SL003B_1908).
(5) Porphobilinogen => Hydroxymethylbilane. 4 Porphobilinogen + H2O <=> Hydroxymethylbilane + 4 Ammonia (R00084, EC 2.5.1.61). Catalysed by hydroxymethylbilane synthase: hemC (SL003B_0375).
(6) Hydroxymethylbilane => Uroporphyrinogen III. Hydroxymethylbilane <=> Uroporphyrinogen III + H2O (R03165, EC 4.2.1.75). Catalysed by uroporphyrinogen-III synthase: SL003B_0376.
(7) Uroporphyrinogen III => Coproporphyrinogen III. Uroporphyrinogen III <=> Coproporphyrinogen III + 4 CO2 (R03197, EC 4.1.1.37). Catalysed by uroporphyrinogen decarboxylase: hemE (SL003B_0072).
(8) Coproporphyrinogen III => Protoporphyrinogen IX. Coproporphyrinogen III + Oxygen <=> Protoporphyrinogen IX + 2 CO2 + 2 H2O (R03220, EC 1.3.3.3). Catalysed by coproporphyrinogen III oxidase: SL003B_1165. Alternatively: Coproporphyrinogen III + 2 S-Adenosyl-L-methionine <=> Protoporphyrinogen IX + 2 CO2 + 2 L-Methionine + 2 5'-Deoxyadenosine (R06895, EC 1.3.98.3). Catalysed by oxygen-independent coproporphyrinogen III oxidase: hemN (SL003B_3215).
(9) Protoporphyrinogen IX => Protoporphyrin. Protoporphyrinogen IX + 3 Acceptor <=> Protoporphyrin + 3 Reduced acceptor (R12605, EC 1.3.99.-). Catalysed by protoporphyrinogen IX oxidase: SL003B_0073.
(10) Protoporphyrin => Heme. Protoporphyrin + Fe2+ <=> Heme + 2 H+ (R00310, EC 4.98.1.1). Catalysed by protoporphyrin/coproporphyrin ferrochelatase: hemH (SL003B_0838).

## Reaction sequence 3 (genes listed for only part of it)
(1) Cob(II)yrinate a,c diamide => Adenosyl cobyrinate a,c diamide. 2 ATP + 2 Cob(II)yrinate a,c diamide + [Reduced NADPH---hemoprotein reductase] <=> 2 Triphosphate + 2 Adenosyl cobyrinate a,c diamide + [Oxidized NADPH---hemoprotein reductase] (R12184, EC 2.5.1.17). Catalysed by cob(I)alamin adenosyltransferase: SL003B_0114; cob(I)alamin adenosyltransferase: cobO (SL003B_2032).
(2) Adenosyl cobyrinate a,c diamide => Adenosyl cobyrinate hexaamide. Adenosyl cobyrinate a,c diamide + 4 L-Glutamine + 4 ATP + 4 H2O <=> Adenosyl cobyrinate hexaamide + 4 L-Glutamate + 4 Orthophosphate + 4 ADP (R05225, EC 6.3.5.10). Catalysed by adenosylcobyric acid synthase: SL003B_2033.
(3) Adenosyl cobyrinate hexaamide => Adenosyl cobinamide. ATP + Adenosyl cobyrinate hexaamide + (R)-1-Aminopropan-2-ol <=> ADP + Orthophosphate + Adenosyl cobinamide (R07302, EC 6.3.1.10). Catalysed by cobalamin biosynthesis protein CobC: SL003B_2036; adenosylcobinamide-phosphate synthase: SL003B_2035.
(4) Adenosyl cobinamide => Adenosyl cobinamide phosphate. Adenosyl cobinamide + ATP <=> Adenosyl cobinamide phosphate + ADP (R05221, EC 2.7.1.156). Catalysed by adenosylcobinamide kinase / adenosylcobinamide-phosphate guanylyltransferase: SL003B_2029. Alternatively: Adenosyl cobinamide + GTP <=> Adenosyl cobinamide phosphate + GDP (R06558, EC 2.7.1.156). Catalysed by adenosylcobinamide kinase / adenosylcobinamide-phosphate guanylyltransferase: SL003B_2029.
- Alternative to steps 3-4: Adenosyl cobyrinate hexaamide => Adenosyl cobinamide phosphate. Adenosyl cobyrinate hexaamide + D-1-Aminopropan-2-ol O-phosphate + ATP <=> Adenosyl cobinamide phosphate + ADP + Orthophosphate (R06529, EC 6.3.1.10). Catalysed by cobalamin biosynthesis protein CobC: SL003B_2036; adenosylcobinamide-phosphate synthase: SL003B_2035.
(5) Adenosyl cobinamide phosphate => Adenosine-GDP-cobinamide. Adenosyl cobinamide phosphate + GTP <=> Adenosine-GDP-cobinamide + Diphosphate (R05222, EC 2.7.7.62). Catalysed by adenosylcobinamide kinase / adenosylcobinamide-phosphate guanylyltransferase: SL003B_2029.
(6) New starting compound: Dimethylbenzimidazole => N1-(5-Phospho-alpha-D-ribosyl)-5,6-dimethylbenzimidazole. Nicotinate D-ribonucleotide + Dimethylbenzimidazole <=> Nicotinate + N1-(5-Phospho-alpha-D-ribosyl)-5,6-dimethylbenzimidazole + H+ (R04148, EC 2.4.2.21). Catalysed by nicotinate-nucleotide--dimethylbenzimidazole phosphoribosyltransferase: cobT (SL003B_2827).
(7) N1-(5-Phospho-alpha-D-ribosyl)-5,6-dimethylbenzimidazole => alpha-Ribazole. Reaction R04594. No gene is listed for this step.
(8) Adenosine-GDP-cobinamide + alpha-Ribazole => Cobamide coenzyme. Cobamide coenzyme + GMP <=> Adenosine-GDP-cobinamide + alpha-Ribazole (R05223, EC 2.7.8.26). Catalysed by adenosylcobinamide-GDP ribazoletransferase: cobS (SL003B_2828).

## Reaction sequence 4 (genes listed for only part of it)
(1) Uroporphyrinogen III => Precorrin 2. Reaction R03194 (cysG, SL003B_0575, cobA), as in step 1 of reaction sequence 1.
(2) Precorrin 2 => Precorrin 3A. S-Adenosyl-L-methionine + Precorrin 2 <=> S-Adenosyl-L-homocysteine + Precorrin 3A + H+ (R03948, EC 2.1.1.130). Catalysed by precorrin-2/cobalt-factor-2 C20-methyltransferase: cobI.
(3) Precorrin 3A => Precorrin 3B. Reaction R05217. No gene is listed for this step.
(4) Precorrin 3B => Precorrin 4. S-Adenosyl-L-methionine + Precorrin 3B <=> S-Adenosyl-L-homocysteine + Precorrin 4 (R05180, EC 2.1.1.131). Catalysed by cobalt-precorrin 5A hydrolase / cobalt-factor III methyltransferase / precorrin-3B C17-methyltransferase: cobJ.
(5) Precorrin 4 => Precorrin 5. S-Adenosyl-L-methionine + Precorrin 4 <=> S-Adenosyl-L-homocysteine + Precorrin 5 (R05181, EC 2.1.1.133). Catalysed by precorrin-4/cobalt-precorrin-4 C11-methyltransferase: SL003B_3904.
(6) Precorrin 5 => Precorrin 6X. Reaction R05219. No gene is listed for this step.
(7) Precorrin 6X => Precorrin 6Y. Precorrin 6Y + NADP+ <=> Precorrin 6X + NADPH + H+ (R05150, EC 1.3.1.54). Catalysed by precorrin-6A/cobalt-precorrin-6A reductase: cobK.
(8) Precorrin 6Y => Precorrin 8X. 2 S-Adenosyl-L-methionine + Precorrin 6Y <=> 2 S-Adenosyl-L-homocysteine + Precorrin 8X + CO2 (R05149, EC 2.1.1.132). Catalysed by precorrin-6B C5,15-methyltransferase / cobalt-precorrin-6B C5,C15-methyltransferase: SL003B_3901.
(9) Precorrin 8X <=> Hydrogenobyrinate (R05177, EC 5.4.99.61). Catalysed by precorrin-8X/cobalt-precorrin-8 methylmutase: cobH.
(10) Hydrogenobyrinate => Hydrogenobyrinate a,c diamide. Hydrogenobyrinate + 2 L-Glutamine + 2 ATP + 2 H2O <=> Hydrogenobyrinate a,c diamide + 2 Orthophosphate + 2 L-Glutamate + 2 ADP (R05224, EC 6.3.5.9). Catalysed by cobyrinic acid a,c-diamide synthase: SL003B_3905.
(11) Hydrogenobyrinate a,c diamide => Cob(II)yrinate a,c diamide. Hydrogenobyrinate a,c diamide + Cobalt ion + ATP + H2O <=> Cob(II)yrinate a,c diamide + Orthophosphate + ADP + H+ (R05227, EC 6.6.1.2). Catalysed by cobaltochelatase CobN: cobN (SL003B_2031); cobaltochelatase CobS: SL003B_0342; cobaltochelatase CobT: SL003B_0341.

## Further reactions
- Coproporphyrin III => Fe-coproporphyrin III. Fe-coproporphyrin III + 2 H+ <=> Coproporphyrin III + Fe2+ (R11329, EC 4.99.1.9). Catalysed by protoporphyrin/coproporphyrin ferrochelatase: hemH.
- Glycine => 5-Aminolevulinate. Succinyl-CoA + Glycine <=> 5-Aminolevulinate + CoA + CO2 (R00830, EC 2.3.1.37). Catalysed by 5-aminolevulinate synthase: hemA (SL003B_2021).
- Sirohydrochlorin => Siroheme. Siroheme + 2 H+ <=> Fe2+ + Sirohydrochlorin (R02864, EC 4.99.1.4). Catalysed by uroporphyrin-III C-methyltransferase / precorrin-2 dehydrogenase / sirohydrochlorin ferrochelatase: cysG.
- Siroheme => 12,18-Didecarboxysiroheme. Siroheme <=> 12,18-Didecarboxysiroheme + 2 CO2 (R12000, EC 4.1.1.111). Catalysed by siroheme decarboxylase: nirH (SL003B_0570), SL003B_0571, SL003B_0572.
- Cob(I)yrinate a,c diamide => Adenosyl cobyrinate a,c diamide. Cob(I)yrinate a,c diamide + ATP <=> Adenosyl cobyrinate a,c diamide + Triphosphate (R05220, EC 2.5.1.17). Catalysed by cob(I)alamin adenosyltransferase: SL003B_0114; cob(I)alamin adenosyltransferase: cobO.
- Uroporphyrinogen I => Coproporphyrinogen I. Uroporphyrinogen I <=> Coproporphyrinogen I + 4 CO2 (R04972, EC 4.1.1.37). Catalysed by uroporphyrinogen decarboxylase: hemE.
- Fe2+ => Fe3+. Oxygen + 4 Fe2+ + 4 H+ <=> 4 Fe3+ + 2 H2O (R00078, EC 1.16.3.1). Catalysed by bacterioferritin: bfr (SL003B_3369), SL003B_3706.
- Bilirubin beta-diglucuronide => D-Urobilinogen. Bilirubin beta-diglucuronide + 2 H2O + 3 Reduced acceptor <=> D-Urobilinogen + 2 D-Glucuronate + 3 Acceptor (R04979, EC 3.2.1.31). Catalysed by beta-glucuronidase: SL003B_3198.
- Heme => Heme O. Heme + H2O + trans,trans-Farnesyl diphosphate <=> Heme O + Diphosphate (R07411, EC 2.5.1.141). Catalysed by heme o synthase: SL003B_3396.
- Heme O => Heme A. Heme O + H2O + 2 Acceptor <=> Heme A + 2 Reduced acceptor (R07412, EC 1.17.99.9). Catalysed by heme a synthase: SL003B_1940.
- Heme => Biliverdin-IX-delta + Fe2+. Heme + 3 Reduced acceptor + 3 Oxygen <=> Biliverdin-IX-delta + CO + Fe2+ + 3 Acceptor + 3 H2O (R11816, EC 1.14.99.58). Catalysed by heme oxygenase (biliverdin-IX-beta and delta-forming): SL003B_1313.
- Heme => Biliverdin-IX-beta + Fe2+. Heme + 3 Reduced acceptor + 3 Oxygen <=> Biliverdin-IX-beta + CO + Fe2+ + 3 Acceptor + 3 H2O (R11817, EC 1.14.99.58). Catalysed by heme oxygenase (biliverdin-IX-beta and delta-forming): SL003B_1313.
- Dihydro-heme d1 => Heme d1. Dihydro-heme d1 + Acceptor <=> Heme d1 + Reduced acceptor (R12698). Catalysed by dihydro-heme d1 dehydrogenase: nirN (SL003B_0568).
- Cob(I)alamin => Cobamide coenzyme. ATP + Cob(I)alamin <=> Triphosphate + Cobamide coenzyme (R01492, EC 2.5.1.17). Catalysed by cob(I)alamin adenosyltransferase: SL003B_0114; cob(I)alamin adenosyltransferase: cobO.
- Cobinamide => Adenosyl cobinamide. ATP + Cobinamide <=> Triphosphate + Adenosyl cobinamide (R07268, EC 2.5.1.17). Catalysed by cob(I)alamin adenosyltransferase: SL003B_0114; cob(I)alamin adenosyltransferase: cobO.

## Compounds on the reference map, across all species
L-Glutamate; Heme; Glycine; L-Threonine; Cobamide coenzyme; 5-Aminolevulinate; Bilirubin; Biliverdin; Cytochrome c; Cob(II)alamin; Siroheme; Cob(I)alamin; Porphobilinogen; Aquacob(III)alamin; Hydroxymethylbilane; Uroporphyrinogen III; Protoporphyrinogen IX; Hemoglobin; Chlorophyllide; Protoporphyrin; Precorrin 2; Uroporphyrin III; 4,5-Dioxopentanoate; Cyanocobalamin; Protochlorophyllide; L-Glutamyl-tRNA(Glu); Transferrin[Fe(II)]2; Dimethylbenzimidazole; Transferrin[Fe(III)]2; (R)-1-Aminopropan-2-ol; Coproporphyrinogen III; Aminoimidazole ribotide; Magnesium protoporphyrin; (S)-4-Amino-5-oxopentanoate; D-1-Aminopropan-2-ol O-phosphate; Magnesium protoporphyrin monomethyl ester; N1-(5-Phospho-alpha-D-ribosyl)-5,6-dimethylbenzimidazole; Chlorophyll a; Chlorophyll b; Uroporphyrinogen I; Uroporphyrin I; Coproporphyrinogen I; Coproporphyrin I; Coproporphyrin III; Precorrin 3A; Cobyrinate; Cobinamide; alpha-Ribazole; Coenzyme F430; Sirohydrochlorin; Apoferritin; Apotransferrin; Oxyhemoglobin; Myoglobin; Cytochrome a; Catalase; Peroxidase; (3Z)-Phycocyanobilin; Bilirubin beta-diglucuronide; L-Urobilinogen; I-Urobilinogen; D-Urobilinogen; L-Urobilin; Urobilin; D-Urobilin; Pheophytin a; Bacteriopheophytin; (3Z)-Phycoerythrobilin; (3Z)-Phytochromobilin; Precorrin 6Y; Precorrin 6X; Hydrogenobyrinate; Precorrin 3B; Precorrin 4; Precorrin 8X; Precorrin 5; Hydrogenobyrinate a,c diamide; Cob(II)yrinate a,c diamide; Cob(I)yrinate a,c diamide; Adenosyl cobyrinate a,c diamide; Adenosyl cobyrinate hexaamide; Adenosyl cobinamide; Adenosyl cobinamide phosphate; Adenosine-GDP-cobinamide; Bacteriochlorophyll a; Bacteriochlorophyll b; Cobalt-sirohydrochlorin; Cobalt-precorrin 4; Cobalt-precorrin 6; Cobalt-dihydro-precorrin 6; Cobalt-precorrin 8; 15,16-Dihydrobiliverdin; 13(1)-Hydroxy-magnesium-protoporphyrin IX 13-monomethyl ester; 13(1)-Oxo-magnesium-protoporphyrin IX 13-monomethyl ester; Divinylprotochlorophyllide; Divinyl chlorophyllide a; Divinylchlorophyll a; Zn-Bacteriochlorophyll a; L-Threonine O-3-phosphate; Fe2+; Fe3+; Heme A; Heme O; Cobalt-precorrin 5A; Cobalt-precorrin 5B; Cobalt-precorrin 7; 7(1)-Hydroxychlorophyllide a; Chlorophyllide b; Cobalt-factor III; Pheophorbide a; Red chlorophyll catabolite; Pyropheophorbide a; Primary fluorescent chlorophyll catabolite; 7(1)-Hydroxychlorophyll a; 3-Vinylbacteriochlorophyllide a; 3-Hydroxyethylbacteriochlorophyllide a; 3-Hydroxyethylchlorophyllide a; Bacteriochlorophyllide a; Bacteriochlorophyllide b; 8-Ethyl-12-methyl-3-vinylbacteriochlorophyllide d; Bacteriochlorophyllide d; Bacteriochlorophyllide c; Bacteriochlorophyll d; Bacteriochlorophyll c; Ferritin; 5-Oxo-delta-bilirubin; Geranylgeranyl bacteriochlorophyllide a; Fe-coproporphyrin III; 8,12-Diethyl-3-vinylbacteriochlorophyllide d; 12-Ethyl-8-propyl-3-vinylbacteriochlorophyllide d; 12-Ethyl-8-isobutyl-3-vinylbacteriochlorophyllide d; 8-Ethyl-12-methylbacteriochlorophyllide d; 8,12-Diethylbacteriochlorophyllide d; 12-Ethyl-8-propylbacteriochlorophyllide d; 12-Ethyl-8-isobutylbacteriochlorophyllide d; Geranylgeranyl bacteriochlorophyllide b; Nickel-sirohydrochlorin; Nickel-sirohydrochlorin a,c-diamide; 15,17(3)-Seco-F430-17(3)-acid; Bacteriochlorophyllide e; Biliverdin-IX-delta; Biliverdin-IX-beta; 5-Hydroxybenzimidazole; 12,18-Didecarboxysiroheme; Dihydro-heme d1; Heme d1; 5-Methoxybenzimidazole; 5-Methoxy-6-methylbenzimidazole

Name of this pathway: Porphyrin metabolism - Polymorphum gilvum
KEGG pathway pgv00860
Class: Metabolism > Metabolism of cofactors and vitamins

Porphyrins are a group of chemical compounds with the backbone ring structure consisting of four linked pyrrole units. Metal complexes of porphyrins, as well as those of corrinoids with the one-carbon shorter ring structure, play important biological roles. They include iron-containing heme, magnesium-containing chlorophyll, nickel-containing coenzyme F430 and cobalt-containing cobamide (such as vitamin B12 coenzyme) as shown in this map.

## Related pathways
- Purine metabolism; Alanine, aspartate and glutamate metabolism; Glycine, serine and threonine metabolism; Riboflavin metabolism
